IMP biosynthesis via de novo pathway in Streptococcus periodonticum

Class: Purine metabolism. Proteins placed by automatic annotation (unreviewed entries).

Sub-pathway: IMP from 5-formamido-1-(5-phospho-D-ribosyl)imidazole-4-carboxamide
Step 1 of 1: IMP cyclohydrolase (EC 3.5.4.10); phosphoribosylaminoimidazolecarboxamide formyltransferase (EC 2.1.2.3). Genes: purH (EHW89_00265, A0A3S9MP71)
  IMP + H2O = 5-formamido-1-(5-phospho-D-ribosyl)imidazole-4-carboxamide [RHEA:18445]
  (6R)-10-formyltetrahydrofolate + 5-amino-1-(5-phospho-beta-D-ribosyl)imidazole-4-carboxamide = 5-formamido-1-(5-phospho-D-ribosyl)imidazole-4-carboxamide + (6S)-5,6,7,8-tetrahydrofolate [RHEA:22192]

Sub-pathway: N(1)-(5-phospho-D-ribosyl)glycinamide from 5-phospho-alpha-D-ribose 1-diphosphate
Step 1 of 2: amidophosphoribosyltransferase (EC 2.4.2.14). Genes: purF (EHW89_00245, A0A3Q9EWZ5)
  5-phospho-beta-D-ribosylamine + L-glutamate + diphosphate = 5-phospho-alpha-D-ribose 1-diphosphate + L-glutamine + H2O [RHEA:14905]
Step 2 of 2: phosphoribosylamine--glycine ligase (EC 6.3.4.13). Genes: purD (EHW89_00280, A0A3S9MPC3)
  5-phospho-beta-D-ribosylamine + glycine + ATP = N(1)-(5-phospho-beta-D-ribosyl)glycinamide + ADP + phosphate + H(+) [RHEA:17453]

Sub-pathway: N(2)-formyl-N(1)-(5-phospho-D-ribosyl)glycinamide from N(1)-(5-phospho-D-ribosyl)glycinamide (10-formyl THF route)
Step 1 of 1: phosphoribosylglycinamide formyltransferase 1 (EC 2.1.2.2). Genes: purN (EHW89_00255, A0A3S9MPC1)
  N(1)-(5-phospho-beta-D-ribosyl)glycinamide + (6R)-10-formyltetrahydrofolate = N(2)-formyl-N(1)-(5-phospho-beta-D-ribosyl)glycinamide + (6S)-5,6,7,8-tetrahydrofolate + H(+) [RHEA:15053]

Sub-pathway: 5-amino-1-(5-phospho-D-ribosyl)imidazole from N(2)-formyl-N(1)-(5-phospho-D-ribosyl)glycinamide
Step 2 of 2: phosphoribosylformylglycinamidine cyclo-ligase (EC 6.3.3.1). Genes: purM (EHW89_00250, A0A3Q9F254)
  2-formamido-N(1)-(5-O-phospho-beta-D-ribosyl)acetamidine + ATP = 5-amino-1-(5-phospho-beta-D-ribosyl)imidazole + ADP + phosphate + H(+) [RHEA:23032]

Sub-pathway: 5-amino-1-(5-phospho-D-ribosyl)imidazole-4-carboxylate from 5-amino-1-(5-phospho-D-ribosyl)imidazole (N5-CAIR route)
Step 1 of 2: 5-(carboxyamino)imidazole ribonucleotide synthase (EC 6.3.4.18). Genes: purK (EHW89_00295, A0A3Q9F282)
  5-amino-1-(5-phospho-beta-D-ribosyl)imidazole + hydrogencarbonate + ATP = 5-carboxyamino-1-(5-phospho-D-ribosyl)imidazole + ADP + phosphate + 2 H(+) [RHEA:19317]
Step 2 of 2: 5-(carboxyamino)imidazole ribonucleotide mutase (EC 5.4.99.18). Genes: purE (EHW89_00290, A0A3S9MP80)
  5-carboxyamino-1-(5-phospho-D-ribosyl)imidazole + H(+) = 5-amino-1-(5-phospho-D-ribosyl)imidazole-4-carboxylate [RHEA:13193]

Sub-pathway: 5-amino-1-(5-phospho-D-ribosyl)imidazole-4-carboxamide from 5-amino-1-(5-phospho-D-ribosyl)imidazole-4-carboxylate
Step 1 of 2: phosphoribosylaminoimidazolesuccinocarboxamide synthase (EC 6.3.2.6). Genes: purC (EHW89_00235, A0A3Q9F2A8)
  5-amino-1-(5-phospho-D-ribosyl)imidazole-4-carboxylate + L-aspartate + ATP = (2S)-2-[5-amino-1-(5-phospho-beta-D-ribosyl)imidazole-4-carboxamido]succinate + ADP + phosphate + 2 H(+) [RHEA:22628]
Step 2 of 2: adenylosuccinate lyase (EC 4.3.2.2). Genes: purB (EHW89_00310, A0A3S9MPC2)
  (2S)-2-[5-amino-1-(5-phospho-beta-D-ribosyl)imidazole-4-carboxamido]succinate = 5-amino-1-(5-phospho-beta-D-ribosyl)imidazole-4-carboxamide + fumarate [RHEA:23920]
  N(6)-(1,2-dicarboxyethyl)-AMP = fumarate + AMP [RHEA:16853]
